Organism: Pseudomonas simiae. Proteins placed by automatic annotation (unreviewed entries).

Member: 6-carboxytetrahydropterin synthase (EC 4.1.2.50). Genes: PS417_09830 (A0A1N7TY10)
  7,8-dihydroneopterin 3'-triphosphate + H2O = 6-carboxy-5,6,7,8-tetrahydropterin + triphosphate + acetaldehyde + 2 H(+) [RHEA:27966]
Member: 7-carboxy-7-deazaguanine synthase (EC 4.3.99.3). Genes: queE (PS417_22405, A0A1N7UEB9)
  6-carboxy-5,6,7,8-tetrahydropterin + H(+) = 7-carboxy-7-carbaguanine + NH4(+) [RHEA:27974]
Member: 7-cyano-7-deazaguanine synthase (EC 6.3.4.20). Genes: queC (PS417_22400, A0A1N7UMM5)
  7-carboxy-7-carbaguanine + NH4(+) + 2 ATP = 7-cyano-7-carbaguanine + 2 AMP + 2 diphosphate + 2 H(+) [RHEA:27982]

Pathway: 7-cyano-7-deazaguanine biosynthesis (purine metabolism) in Pseudomonas simiae.
